A KEGG organism pathway
Organism: Nitrosospira sp. NRS527 (Prokaryotes > Bacteria > Betaproteobacteria > Nitrosospira)
Genes are placed on KEGG's reference pathway by orthology. The organism may not use every step.

Genes:
  NNRS527_00480: 16S ribosomal RNA [K01977]
  NNRS527_00483: 23S ribosomal RNA [K01980]
  NNRS527_00484: 5S ribosomal RNA [K01985]
  NNRS527_02216: 30S ribosomal protein S1 [K02945]
  NNRS527_00662: 30S ribosomal protein S2 [K02967]
  NNRS527_00793: 30S ribosomal protein S3 [K02982]
  NNRS527_00811: 30S ribosomal protein S4 [K02986]
  NNRS527_01764: 30S ribosomal protein S4 [K02986]
  NNRS527_00804: 30S ribosomal protein S5 [K02988]
  NNRS527_02135: 30S ribosomal protein S6 [K02990]
  NNRS527_00783: 30S ribosomal protein S7 [K02992]
  NNRS527_00801: 30S ribosomal protein S8 [K02994]
  NNRS527_00547: 30S ribosomal protein S9 [K02996]
  NNRS527_00786: 30S ribosomal protein S10 [K02946]
  NNRS527_00810: 30S ribosomal protein S11 [K02948]
  NNRS527_00782: 30S ribosomal protein S12 [K02950]
  NNRS527_00809: 30S ribosomal protein S13 [K02952]
  NNRS527_00800: 30S ribosomal protein S14 [K02954]
  NNRS527_00245: 30S ribosomal protein S15 [K02956]
  NNRS527_00564: 30S ribosomal protein S16 [K02959]
  NNRS527_00796: 30S ribosomal protein S17 [K02961]
  NNRS527_02133: hypothetical protein [K02963]
  NNRS527_00791: 30S ribosomal protein S19 [K02965]
  NNRS527_01062: 30S ribosomal protein S20 [K02968]
  NNRS527_02207: 30S ribosomal protein S21 [K02970]
  NNRS527_00776: 50S ribosomal protein L1 [K02863]
  NNRS527_00790: 50S ribosomal protein L2 [K02886]
  NNRS527_00787: 50S ribosomal protein L3 [K02906]
  NNRS527_00788: 50S ribosomal protein L4 [K02926]
  NNRS527_00799: 50S ribosomal protein L5 [K02931]
  NNRS527_00802: 50S ribosomal protein L6 [K02933]
  NNRS527_02132: 50S ribosomal protein L9 [K02939]
  NNRS527_00777: 50S ribosomal protein L10 [K02864]
  NNRS527_00775: 50S ribosomal protein L11 [K02867]
  NNRS527_00778: 50S ribosomal protein L7/L12 [K02935]
  NNRS527_00548: 50S ribosomal protein L13 [K02871]
  NNRS527_00797: 50S ribosomal protein L14 [K02874]
  NNRS527_00806: 50S ribosomal protein L15 [K02876]
  NNRS527_00794: 50S ribosomal protein L16 [K02878]
  NNRS527_00813: 50S ribosomal protein L17 [K02879]
  NNRS527_00803: hypothetical protein [K02881]
  NNRS527_00567: 50S ribosomal protein L19 [K02884]
  NNRS527_00466: 50S ribosomal protein L20 [K02887]
  NNRS527_02029: 50S ribosomal protein L21 [K02888]
  NNRS527_00792: 50S ribosomal protein L22 [K02890]
  NNRS527_00789: 50S ribosomal protein L23 [K02892]
  NNRS527_00798: 50S ribosomal protein L24 [K02895]
  NNRS527_00586: 50S ribosomal protein L25 [K02897]
  NNRS527_02030: 50S ribosomal protein L27 [K02899]
  NNRS527_02296: 50S ribosomal protein L28 [K02902]
  NNRS527_00795: 50S ribosomal protein L29 [K02904]
  NNRS527_00805: 50S ribosomal protein L30 [K02907]
  NNRS527_02235: 50S ribosomal protein L31 [K02909]
  NNRS527_01096: 50S ribosomal protein L32 [K02911]
  NNRS527_02297: 50S ribosomal protein L33 [K02913]
  NNRS527_00465: 50S ribosomal protein L35 [K02916]

Name of this pathway: Ribosome - Nitrosospira sp. NRS527
KEGG pathway niz03010
Class: Genetic Information Processing > Translation
